Gut microbiome atlas model msp_1145: Pantothenate and CoA biosynthesis
Organism: unclassified Lachnospiraceae (metagenomic species pangenome msp_1145)
9 reactions.
The model file names no subsystems; reactions are grouped by the subsystem or pathway that their identifiers have in BiGG, VMH, KEGG or MetaCyc, so a group may be only a fragment of its pathway.

- 2 Pyruvate + H+ => CO2 + ALCTT in the cytosol. 2-Acetolactate pyruvate-lyase (carboxylating) (EC 2.2.1.6, 4.1.3.18), no gene assigned.
- NADPH + H+ + ALCTT => NADP + 2,3-Dihydroxy-isovalerate in the cytosol. 2,3-Dihydroxy-3-methylbutanoate:NADP+ oxidoreductase (isomerizing) (EC 1.1.1.86), no gene assigned.
- 2,3-Dihydroxy-isovalerate => H2O + 3-Methyl-2-oxobutanoate in the cytosol. 2,3-Dihydroxy-3-methylbutanoate hydro-lyase (EC 4.2.1.9), no gene assigned.
- ATP + Pantetheine => ADP + Phosphopantetheine in the cytosol. ATP:pantothenate 4'-phosphotransferase (EC 2.7.1.33, 2.7.1.34), no gene assigned.
- ATP + Phosphopantetheine <=> PPi + Dephospho-CoA in the cytosol. ATP:pantetheine-4'-phosphate adenylyltransferase (EC 2.7.7.3), no gene assigned.
- ATP + Dephospho-CoA => ADP + CoA in the cytosol. ATP:dephospho-CoA 3'-phosphotransferase (EC 2.7.1.24), no gene assigned.
- ATP + N-Pantothenoylcysteine <=> ADP + (R)-4'-Phosphopantothenoyl-L-cysteine in the cytosol. ATP:pantothenate 4'-phosphotransferase (EC 2.7.1.33), no gene assigned.
- H+ + (R)-4'-Phosphopantothenoyl-L-cysteine => CO2 + Phosphopantetheine in the cytosol. N-[(R)-4'-Phosphopantothenoyl]-L-cysteine carboxy-lyase (EC 4.1.1.36), no gene assigned.
- ATP + PAN => ADP + 4-phosphopantothenate in the cytosol. ATP:pantothenate 4'-phosphotransferase (EC 2.7.1.33), no gene assigned.